A KEGG organism pathway
Organism: Lacunisphaera limnophila (Prokaryotes > Bacteria > Verrucomicrobiota > Lacunisphaera)
The steps and any description are KEGG's general ones. This genome's genes are matched to them by orthology.

[Reaction sequence 1 (genes listed for only part of it)]
(1) Pyruvate => (R)-2-Methylmalate. Reaction R07399. No gene is listed for this step.
(2) (R)-2-Methylmalate <=> 2-Methylmaleate. (R)-2-Methylmalate <=> 2-Methylmaleate + H2O (R03896, EC 4.2.1.35). Catalysed by 3-isopropylmalate/(R)-2-methylmalate dehydratase large subunit: leuC (Verru16b_01992); 3-isopropylmalate/(R)-2-methylmalate dehydratase small subunit: leuD (Verru16b_01991).
(3) 2-Methylmaleate <=> D-erythro-3-Methylmalate. 2-Methylmaleate + H2O <=> D-erythro-3-Methylmalate (R03898, EC 4.2.1.35). Catalysed by 3-isopropylmalate/(R)-2-methylmalate dehydratase large subunit: leuC; 3-isopropylmalate/(R)-2-methylmalate dehydratase small subunit: leuD.
(4) D-erythro-3-Methylmalate <=> 2-Oxobutanoate. 2-Oxobutanoate + CO2 + NADH + H+ <=> D-erythro-3-Methylmalate + NAD+ (R00994, EC 1.1.1.85). Catalysed by 3-isopropylmalate dehydrogenase: leuB (Verru16b_03451).

[Further reactions]
- Pyruvate => (S)-2-Acetolactate. (S)-2-Acetolactate + CO2 <=> 2 Pyruvate (R00226, EC 2.2.1.6). Catalysed by acetolactate synthase I/II/III large subunit: ilvB1 (Verru16b_03458); acetolactate synthase I/III small subunit: ilvH (Verru16b_03457).
- Itaconate <=> Itaconyl-CoA. ATP + Itaconate + CoA <=> ADP + Orthophosphate + Itaconyl-CoA (R02404, EC 6.2.1.5). Catalysed by succinyl-CoA synthetase alpha subunit: sucD (Verru16b_02324); succinyl-CoA synthetase beta subunit: sucC (Verru16b_02325).

The pathway described above: C5-Branched dibasic acid metabolism - Lacunisphaera limnophila
KEGG pathway obg00660
Class: Metabolism > Carbohydrate metabolism
